EMBL GEMs Thermotoga profunda AZM34c06: Citric Acid Cycle
Organism: Thermotoga profunda AZM34c06
4 reactions and 7 genes.
The model file names no subsystems; reactions are grouped by the subsystem or pathway that their identifiers have in BiGG, VMH, KEGG or MetaCyc, so a group may be only a fragment of its pathway.

1. Fumarase (FUM), EC 4.2.1.2
   Fumarate + H2O ⇌ L-Malate  (cytosol)
   Genes: WP_041082686.1 and WP_041084155.1

2. Malate dehydrogenase (MDH), EC 1.1.1.37
   L-Malate + Nicotinamide adenine dinucleotide ⇌ H+ + Nicotinamide adenine dinucleotide - reduced + Oxaloacetate  (cytosol)
   Genes: WP_041081236.1

3. Ferredoxin oxidoreductase (OOR2)
   2-Oxoglutarate + Coenzyme A + Ferredoxin (oxidized form 4:2) → CO2 + H+ + Succinyl-CoA + Ferredoxin (reduced form 4:2)  (cytosol)
   Genes: (WP_041082779.1 and WP_041082781.1) or (WP_041083095.1 and WP_052465379.1)

4. Succinate dehydrogenase (SUCD1), EC 1.3.5.1
   Flavin adenine dinucleotide reduced + Fumarate → Flavin adenine dinucleotide oxidized + Succinate  (cytosol)

Genes: WP_041082686.1, WP_041084155.1, WP_041081236.1, WP_041082779.1, WP_041082781.1, WP_041083095.1, WP_052465379.1